Selenocompound metabolism - Lactobacillus crispatus
KEGG pathway lcr00450
Organism: Lactobacillus crispatus (Prokaryotes > Bacteria > Bacilli > Lactobacillus)
Genes are placed on KEGG's reference pathway by orthology. The organism may not use every step.
Class: Metabolism > Metabolism of other amino acids

## Reactions
* L-Selenocystathionine => Selenohomocysteine. L-Selenocystathionine + H2O <=> Selenohomocysteine + Ammonia + Pyruvate (R04941, EC 4.4.1.13). Catalysed by cysteine-S-conjugate beta-lyase: patB (LCRIS_00748), malY (LCRIS_01424).
* L-Selenomethionine => Selenomethionyl-tRNA(Met). ATP + L-Selenomethionine + tRNA(Met) <=> AMP + Diphosphate + Selenomethionyl-tRNA(Met) (R04773, EC 6.1.1.10). Catalysed by methionyl-tRNA synthetase: metG (LCRIS_00216).
* Selenite => Hydrogen selenide. Hydrogen selenide + 3 NADP+ + 3 H2O <=> Selenite + 3 NADPH + 5 H+ (R03596, EC 1.8.1.9). Catalysed by thioredoxin reductase (NADPH): trxB2 (LCRIS_00688).
* Methylselenic acid => Methaneselenol. 2 NADPH + 2 H+ + Methylselenic acid <=> 2 NADP+ + 2 H2O + Methaneselenol (R09372, EC 1.8.1.9). Catalysed by thioredoxin reductase (NADPH): trxB2.
